Pathway: Penicillin and cephalosporin biosynthesis - Pseudoxanthomonas daejeonensis
KEGG pathway pdd00311
Organism: Pseudoxanthomonas daejeonensis (Prokaryotes > Bacteria > other Gammaproteobacteria > Pseudoxanthomonas)
Derived from the reference map by orthology, which does not show that the pathway is active here.
Only part of this genome's gene assignments is listed here.
Class: Metabolism > Biosynthesis of other secondary metabolites

Reactions:
- Penicillin => 6-Aminopenicillanate. Penicillin + H2O <=> Carboxylate + 6-Aminopenicillanate (R02170, EC 3.5.1.11). Catalysed by penicillin G amidase: MNQ95_11430.
